L-phenylalanine degradation in Aquisalinus flavus

Class: Amino-acid degradation. Proteins placed by automatic annotation (unreviewed entries).

Sub-pathway: acetoacetate and fumarate from L-phenylalanine
Step 1 of 6: phenylalanine 4-monooxygenase (EC 1.14.16.1). Genes: phhA (GCM10011342_14030, A0A8J2V6L3)
  (6R)-L-erythro-5,6,7,8-tetrahydrobiopterin + L-phenylalanine + O2 = (4aS,6R)-4a-hydroxy-L-erythro-5,6,7,8-tetrahydrobiopterin + L-tyrosine [RHEA:20273]
